# Secondary metabolism > terpenoids > carotenoid biosynthesis > carotenes > zeta-carotene isomerase (Z-ISO)

Organism: Chara braunii
Source: MapMan bin assignment (PLAZA 5.0)

Genes assigned to this bin (1):
- CBR_g17600

Identifier: 9.1.6.1.3
Parent bin: Secondary metabolism > terpenoids > carotenoid biosynthesis > carotenes
